EMBL GEMs Dehalogenimonas formicexedens NSZ 14: Valine, leucine, and isoleucine metabolism
Organism: Dehalogenimonas formicexedens NSZ 14
15 reactions and 10 genes.
The model file names no subsystems; reactions are grouped by the subsystem or pathway that their identifiers have in BiGG, VMH, KEGG or MetaCyc, so a group may be only a fragment of its pathway.

reaction | equation | compartment | EC | gene rule | PMID
2-aceto-2-hydroxybutanoate synthase | 2-Oxobutanoate + H+ + Pyruvate => (S)-2-Aceto-2-hydroxybutanoate + CO2 | cytosol | 2.2.1.6 | WP_076003814.1 and WP_076003815.1 | -
Ketol-acid reductoisomerase (2-Acetolactate) | (S)-2-Aceto-2-hydroxybutanoate + H+ + NADPH <=> (R)-2,3-Dihydroxy-3-methylpentanoate + NADP+ | cytosol | 1.1.1.86 | WP_076003816.1 | -
Dihydroxy-acid dehydratase (2,3-dihydroxy-3-methylpentanoate) | (R)-2,3-Dihydroxy-3-methylpentanoate => (S)-3-Methyl-2-oxopentanoate + H2O | cytosol | 4.2.1.9 | WP_076003813.1 | -
Isoleucine transaminase | 2-Oxoglutarate + L-Isoleucine <=> (S)-3-Methyl-2-oxopentanoate + L-Glutamate | cytosol | 2.6.1.42 | WP_076003207.1 | -
Leucine transaminase | 2-Oxoglutarate + L-Leucine <=> 4-Methyl-2-oxopentanoate + L-Glutamate | cytosol | 2.6.1.67 | WP_076003207.1 | -
Leucine transaminase (irreversible) | 4-Methyl-2-oxopentanoate + L-Glutamate => 2-Oxoglutarate + L-Leucine | cytosol | 2.6.1.67 | WP_076003207.1 | -
Valine transaminase | 2-Oxoglutarate + L-Valine <=> 3-Methyl-2-oxobutanoate + L-Glutamate | cytosol | 2.6.1.6 | WP_076003207.1 | -
2-isopropylmalate synthase | 3-Methyl-2-oxobutanoate + Acetyl-CoA + H2O => 3-Carboxy-3-hydroxy-4-methylpentanoate + CoA + H+ | cytosol | 2.3.3.13 | WP_076003817.1 or WP_076003822.1 | -
2-isopropylmalate hydratase | 2-Isopropylmaleate + H2O <=> 3-Carboxy-3-hydroxy-4-methylpentanoate | cytosol | 4.2.1.33 | WP_076003819.1 and WP_076003820.1 | -
Acetolactate synthase | H+ + 2 Pyruvate => (S)-2-Acetolactate + CO2 | cytosol | 2.2.1.6 | WP_076003814.1 and WP_076003815.1 | -
Ketol-acid reductoisomerase (2,3-dihydroxy-3-methylbutanoate) | (R)-2,3-Dihydroxy-3-methylbutanoate + NADP+ <=> (S)-2-Acetolactate + H+ + NADPH | cytosol | 1.1.1.86 | WP_076003816.1 | -
Dihydroxy-acid dehydratase (2,3-dihydroxy-3-methylbutanoate) | (R)-2,3-Dihydroxy-3-methylbutanoate => 3-Methyl-2-oxobutanoate + H2O | cytosol | 4.2.1.9 | WP_076003813.1 | -
3-isopropylmalate dehydrogenase | 3-Carboxy-2-hydroxy-4-methylpentanoate + NAD+ => 3-Carboxy-4-methyl-2-oxopentanoate + H+ + NADH | cytosol | 1.1.1.85 | WP_076003821.1 | -
2-Oxo-4-methyl-3-carboxypentanoate decarboxylation | 3-Carboxy-4-methyl-2-oxopentanoate + H+ => 4-Methyl-2-oxopentanoate + CO2 | cytosol | 1.1.1.85 | none (spontaneous) | -
3-isopropylmalate dehydratase | 3-Carboxy-2-hydroxy-4-methylpentanoate <=> 2-Isopropylmaleate + H2O | cytosol | 4.2.1.33 | WP_076003819.1 and WP_076003820.1 | -

Genes: WP_076003814.1, WP_076003815.1, WP_076003813.1, WP_076003207.1, WP_076003821.1, WP_076003819.1, WP_076003820.1, WP_076003817.1, WP_076003822.1, WP_076003816.1